Regulon: LOC103850666 targets
Species: Brassica rapa
Database: PlantRegMap

Genes with the motif in their promoter (1259):
LOC103873428, LOC103868716, LOC103851729, LOC103872733, LOC103835602, LOC103866969, LOC103844412, LOC103870529, LOC103862592, LOC103845666, LOC103828053, LOC103873542, LOC103848377, LOC103835246, LOC103833946, LOC103855114, LOC103844966, LOC103834566, TRNAF-GAA, LOC103854396, LOC103865395, LOC103858960, LOC103853509, LOC103845178, LOC103848484,
LOC103857478, LOC103864460, LOC103863340, LOC103860186, LOC103841520, LOC103831907, LOC103854008, LOC103864600, LOC103829292, LOC103839836, LOC103829885, LOC103831329, LOC103848634, LOC103856604, LOC103872200, LOC103851147, LOC103836702, LOC103849902, LOC103864710, LOC103865774, LOC103857565, LOC103833267, LOC103871605, LOC103849840, LOC103864276,
LOC103843485, LOC103837145, LOC103835263, LOC103861200, LOC103861949, LOC103847208, LOC103833202, LOC103850528, LOC103866311, LOC103830034, LOC103832687, LOC103829334, LOC103829546, LOC103866251, LOC103862401, LOC103829263, LOC103870795, LOC103869316, LOC103835241, LOC103829920, LOC103859053, LOC103844048, LOC103832679, LOC103845077, LOC103855858,
LOC103862691, LOC103830241, LOC103839947, LOC103847507, LOC103855610, LOC103851190, LOC103855127, LOC103846604, LOC103841725, LOC103851332, LOC103845885, LOC103859735, LOC103861893, LOC103847106, LOC103865243, LOC103854379, LOC103866549, LOC103835056, LOC103859027, LOC103836228, LOC103835114, LOC103830058, LOC103865826, LOC103832068, LOC103840868,
LOC103863809, LOC103871670, LOC103831009, LOC103861527, LOC103870846, LOC103857948, LOC103851793, LOC103868096, LOC103857779, LOC103850604, LOC103829599, LOC103865268, LOC103855956, LOC103851810, LOC103853384, LOC103861572, LOC103863570, LOC103843551, LOC103849734, LOC103866481, LOC103852989, LOC103872460, LOC103839749, LOC103873363, LOC103857214,
LOC103872400, LOC103828614, LOC103859933, LOC103869812, LOC103854192, LOC103869710, LOC103857003, LOC103856533, LOC103860907, LOC103864447, LOC103874642, LOC103868477, LOC103857907, LOC103835245, LOC103830785, LOC103839078, LOC103837901, LOC103858898, LOC103849512, LOC103844386, LOC103875321, LOC103864414, LOC103875270, LOC103858747, LOC103858708,
LOC103842626, LOC103867693, LOC103861632, LOC103873711, LOC103834856, LOC103860173, LOC103838235, LOC103855217, LOC103832625, LOC103859553, LOC103859533, LOC103842519, LOC103842534, LOC103862873, LOC103871667, LOC103868900, LOC103872971, LOC103864360, LOC103865827, LOC103839428, LOC103836497, LOC103855716, LOC103869819, LOC103829448, LOC103869702,
LOC103854328, LOC103863891, LOC103828959, LOC103839355, LOC103856923, LOC103859085, LOC103857715, LOC103848285, LOC103870388, LOC103865077, LOC103870114, LOC103863331, LOC103855003, LOC103859390, LOC103857434, LOC103829430, LOC103841906, LOC103844165, LOC103851914, LOC103837239, LOC103851156, LOC103850712, LOC103851236, LOC103840879, LOC103846032,
LOC103841524, LOC103844103, LOC103862729, LOC103844573, LOC103861633, LOC103834963, LOC103857479, LOC103862690, LOC103832231, LOC103854746, LOC103870047, LOC103866368, LOC103836830, LOC103859556, LOC103832370, LOC103862975, LOC103859163, LOC103872318, LOC103852780, LOC103862653, LOC103850760, LOC103847655, LOC103840696, LOC103856987, LOC103835039,
LOC103853407, LOC103854934, LOC103841834, LOC103862893, LOC103839571, LOC103846101, LOC103840804, LOC103859357, LOC103861153, LOC103828540, LOC103851161, LOC103858945, LOC103839739, LOC103848105, LOC103846484, LOC103841211, LOC103848114, LOC103836412, LOC103854082, LOC103857976, LOC103850980, LOC103837345, LOC103844264, LOC103867941, LOC103831467,
LOC103866775, LOC103851365, LOC103852353, LOC103866975, LOC103845451, LOC103874405, LOC103837780, LOC103843454, LOC103846094, LOC103867359, LOC103838299, LOC103870512, LOC103874590, LOC103831443, LOC103873603, LOC103838170, LOC103875323, LOC103857971, LOC103858991, LOC103860465, LOC103850159, LOC103860567, LOC103843643, LOC103860157, LOC103829705,
LOC103846452, LOC103840869, LOC103853006, TRNAR-ACG, LOC103859613, LOC103830456, LOC103870110, LOC103855264, LOC103849739, LOC103856922, LOC103851612, LOC103851629, LOC103844545, LOC103841177, LOC103870113, LOC103871723, LOC103849137, LOC103867110, LOC103831569, LOC103861642, LOC103873781, LOC103846511, LOC103830683, LOC103847574, LOC103848244,
LOC103834490, LOC103836579, LOC103859093, LOC103852958, LOC103840473, LOC103863042, LOC103865732, LOC103845329, LOC103835115, LOC103850220, LOC103865138, LOC103855594, LOC103874867, LOC103858994, LOC103844095, LOC103853378, LOC103843172, LOC103832362, LOC103839602, LOC103855532, LOC103837882, LOC103859107, LOC103873991, LOC103874175, LOC103855983,
LOC103834864, LOC103873982, LOC103856948, LOC103856811, LOC103851571, LOC103844496, LOC103858691, LOC103844649, LOC103832556, LOC103865415, LOC103868615, LOC103861472, LOC103827515, LOC103835992, LOC103838019, LOC103839834, LOC103848450, LOC103841431, LOC103830640, LOC103843200, LOC103873996, LOC103869161, LOC103860869, LOC103868084, LOC103841592,
LOC103873587, LOC103863577, LOC103841957, LOC103840185, LOC103868717, LOC103869906, LOC103831941, LOC103831275, LOC103863496, LOC103838649, LOC103859298, LOC103873719, LOC103860000, LOC103859900, LOC103868971, LOC103836252, LOC103847861, LOC103828768, LOC103844874, LOC103846556, LOC103828212, LOC103862746, LOC103859692, LOC103838086, LOC103838355,
LOC103870501, LOC103851666, LOC103864593, LOC103866303, LOC103834378, LOC103837104, LOC103869538, LOC103827720, LOC103834070, LOC103851820, LOC103847517, LOC103868731, LOC103865230, LOC103856870, LOC103861501, LOC103850587, LOC103833696, LOC103831149, LOC103856830, LOC103862938, LOC103839850, LOC103842501, LOC103834497, LOC103850504, LOC103857098,
LOC103863015, LOC103864706, LOC103855946, LOC103851162, LOC103858336, LOC103874396, LOC103851193, LOC103834048, LOC103855997, LOC103860629, LOC103828982, LOC103845720, LOC103858903, LOC103854645, LOC103873962, LOC103831342, LOC103856732, LOC103836120, LOC103854729, LOC103870593, LOC103843068, LOC103836095, LOC103869481, TRNAN-GUU, LOC103830395,
LOC103834071, LOC103860498, LOC103851992, LOC103861797, LOC103862108, LOC103866054, LOC103867259, LOC103862876, LOC103855149, LOC103867463, LOC103842414, LOC103837198, LOC103874226, LOC103848166, LOC103870155, LOC103859012, LOC103864936, LOC103841891, LOC103864914, LOC103830093, LOC103836618, LOC103838750, LOC103850562, LOC103861898, LOC103831766,
LOC103865856, LOC103828972, LOC103846532, LOC103873364, LOC103873265, LOC103853376, LOC103845945, LOC103873422, LOC103843496, LOC103860059, LOC103870663, LOC103831575, LOC103850532, LOC103860749, LOC103848233, LOC103869760, LOC103867692, LOC103839159, LOC103852251, LOC103860141, LOC103833355, LOC103829818, LOC103845816, LOC103861158, LOC103840453,
LOC103851473, LOC103864853, LOC103852803, LOC103828913, LOC103845211, TRNAG-UCC, LOC103836040, LOC103828302, LOC103844519, LOC103834617, TRNAM-CAU, LOC103850733, TRNAV-CAC, LOC103865016, LOC103842724, LOC103868111, LOC103873416, LOC103872540, LOC103873352, LOC103836470, LOC103848444, LOC103861887, LOC103829104, LOC103860149, LOC103843559,
LOC103843167, LOC103840917, LOC103843840, LOC103836480, LOC103875245, LOC103844542, LOC103832270, LOC103839350, LOC103839643, LOC103837321, LOC103848187, LOC103836578, LOC103856152, LOC103870460, LOC103873535, LOC103830240, LOC103845109, LOC103852896, LOC103854094, LOC103863890, LOC103865209, LOC103867449, LOC103842494, LOC103838469, LOC103862115,
LOC103875426, LOC103835304, LOC103838949, LOC103829204, LOC103859633, LOC103841695, LOC103869449, LOC103864996, LOC103863936, LOC103841973, LOC103842961, LOC103860773, LOC103835333, LOC103846786, LOC103855877, LOC103874627, LOC103848737, LOC103851224, LOC103842496, LOC103853714, LOC103875445, LOC103838222, LOC103872240, LOC103860201, LOC103852717,
LOC103839089, LOC103867840, LOC103858325, LOC103835399, LOC103834474, LOC103828626, LOC103865123, LOC103836518, LOC103856912, LOC103844499, LOC103865165, LOC103861363, LOC103840333, LOC103847537, LOC103854974, LOC103841594, LOC103859450, LOC103848213, LOC103850916, LOC103859150, LOC103834117, LOC103839453, LOC103836801, LOC103861187, LOC103855184,
LOC103828960, LOC103869522, LOC103850465, LOC103862470, LOC103864416, LOC103864162, LOC103849799, LOC103845432, LOC103869786, LOC103870966, LOC103848951, LOC103839000, LOC103874142, LOC103838213, LOC103850506, LOC103829379, LOC103856242, LOC103870755, LOC103858257, LOC103832664, LOC103851467, LOC103872805, LOC103832720, TRNAR-UCG, LOC103858018,
LOC103865344, LOC103837487, LOC103836474, LOC103870754, LOC103855817, LOC103850209, LOC103865379, LOC103869723, LOC103863938, LOC103854834, LOC103829280, LOC103865460, LOC103834287, LOC103870532, LOC103839524, LOC103850289, LOC103852816, LOC103866680, LOC103840068, LOC103871662, LOC103835949, LOC103838788, LOC103864000, LOC103874432, LOC103839371,
LOC103862279, LOC103870007, LOC103840411, LOC103851953, LOC103834366, LOC103856235, LOC103870928, LOC103864516, LOC103847201, LOC103873340, LOC103854806, LOC103854230, LOC103872160, LOC103835873, LOC103848568, LOC103869599, LOC103866201, LOC103856885, LOC103850761, LOC103870358, LOC103856998, LOC103851475, LOC103842450, LOC103855122, LOC103847263,
TRNAV-GAC, LOC103841273, LOC103857566, LOC103860732, LOC103864855, LOC103873816, LOC103853787, LOC103870707, LOC103831345, LOC103827574, LOC103870071, LOC103845242, LOC103851931, LOC103868788, LOC103863088, LOC103873442, LOC103869625, LOC103868931, LOC103841448, LOC103837186, LOC103836011, LOC103862039, LOC103850204, LOC103856697, LOC103834403,
LOC103835955, LOC103844216, LOC103873434, LOC103861446, LOC103862889, LOC103833824, LOC103855789, LOC103863673, LOC103844804, LOC103865601, LOC103851655, LOC103832074, LOC103838590, LOC103838335, LOC103837355, LOC103867969, LOC103838315, LOC103853491, LOC103841818, LOC103873345, LOC103841555, LOC103829492, LOC103862310, LOC103837431, LOC103867152,
LOC103830154, LOC103866744, LOC103845795, LOC103865139, LOC103873051, LOC103856603, TRNAD-GUC, LOC103873910, LOC103841830, LOC103857153, LOC103845530, LOC103854578, LOC103840880, LOC103874765, LOC103846624, LOC103854836, LOC103845749, LOC103851991, LOC103841597, LOC103868397, LOC103865998, LOC103863089, LOC103864017, LOC103852286, LOC103866795,
LOC103832557, LOC103850402, LOC103871845, LOC103854833, LOC103873824, LOC103858937, LOC103843615, LOC103852768, LOC103855945, LOC103838998, LOC103829043, LOC103856951, LOC103868630, LOC103836773, LOC103873464, LOC103829140, LOC103864638, LOC103872317, LOC103844190, LOC103866105, LOC103867811, LOC103864555, LOC103865427, LOC103853982, LOC103852477,
LOC103870356, LOC103853412, LOC103874980, TRNAA-CGC, LOC103827593, LOC103855401, LOC103852471, LOC103856950, LOC103831435, LOC103871576, LOC103845529, LOC103855695, LOC103850062, LOC103859555, LOC103829623, LOC103865018, LOC103865478, LOC103827792, LOC103841021, LOC103867012, TRNAG-GCC, LOC103843768, LOC103842971, LOC103855721, LOC103831727,
LOC103860964, LOC103851155, LOC103862331, LOC103858090, LOC103865122, LOC103833299, LOC103832282, LOC103847159, LOC103838911, LOC103852280, LOC103868043, LOC103867134, LOC103845934, LOC103861519, LOC103867960, LOC103867633, LOC103848261, LOC103868182, LOC103871309, LOC103847366, LOC103855711, LOC103836163, LOC103836109, LOC103859290, LOC103856410,
LOC103845519, LOC103845051, LOC103862455, LOC103848635, LOC103829516, LOC103848545, LOC103871196, LOC103857821, LOC103851667, LOC103840813, LOC103858019, LOC103855635, LOC103838632, LOC103827871, LOC103869345, LOC103849402, LOC103842645, LOC103840094, LOC103829246, LOC103839857, LOC103870247, LOC103859515, LOC103832261, LOC103869925, LOC103856928,
LOC103833231, LOC103854701, LOC103863324, LOC103860770, LOC103856207, LOC103846061, LOC103827757, LOC103855723, LOC103859818, LOC103875031, LOC103863067, LOC103838190, LOC103853336, LOC103834057, LOC103832242, LOC103852825, LOC103857288, LOC103862351, LOC103837320, LOC103836843, LOC103861203, LOC103846680, LOC103842627, LOC103865509, LOC103870309,
LOC103830465, LOC103863576, LOC103871156, LOC103839415, LOC103836656, LOC103843499, LOC103850962, LOC103840934, LOC103836510, LOC103865324, LOC103850721, LOC103871326, LOC103845198, LOC103851544, LOC103850273, LOC103829491, LOC103834097, LOC103870266, LOC103841721, LOC103855729, LOC103875082, LOC103847585, LOC103875071, LOC103837466, LOC103848473,
LOC103854759, LOC103842108, LOC103828224, LOC103842980, LOC103857749, LOC103854747, LOC103860832, LOC103867454, TRNAR-UCU, LOC103848101, LOC103854829, LOC103858233, LOC103865396, LOC103828038, LOC103870001, LOC103868270, LOC103830794, LOC103859797, LOC103859749, LOC103860119, LOC103850907, LOC103854096, LOC103863757, LOC103837324, LOC103833426,
LOC103856875, LOC103842352, LOC103864438, LOC103849916, LOC103838095, LOC103850996, LOC103841987, LOC103831429, LOC103833601, LOC103859188, LOC103834766, LOC103869987, LOC103855435, LOC103851626, LOC103865577, LOC103848348, LOC103875076, LOC103864280, LOC103841735, LOC103828322, LOC103842765, LOC103848899, LOC103842892, LOC103838876, LOC103835758,
LOC103837968, LOC103831864, LOC103836670, LOC103871795, LOC103871823, LOC103832623, LOC103844941, LOC103872403, LOC103838057, LOC103867364, LOC103827891, LOC103836096, LOC103861425, LOC103868119, LOC103830364, LOC103830217, LOC103867509, LOC103839967, LOC103833697, LOC103854101, TRNAL-AAG, LOC103852912, LOC103831390, LOC103859445, LOC103840450,
LOC103857301, LOC103854322, LOC103865310, LOC103851523, LOC103833718, LOC103856383, LOC103828493, LOC103836251, LOC103834125, LOC103845856, LOC103853478, LOC103854415, LOC103846105, LOC103859866, LOC103842294, LOC103834360, LOC103853802, LOC103849183, LOC103837779, LOC103875277, LOC103851227, LOC103866568, LOC103835587, LOC103870408, LOC103852630,
LOC103869180, LOC103853094, LOC103853149, LOC103851898, LOC103834638, LOC103846740, LOC103848932, LOC103831354, LOC103850925, LOC103849600, LOC103863364, LOC103855100, LOC103838297, LOC103852039, LOC103841722, LOC103860302, LOC103850272, LOC103861895, LOC103827692, LOC103854213, LOC103846093, LOC103871468, LOC103853206, LOC103857138, LOC103843273,
LOC103831420, LOC103849726, LOC103872167, LOC103867620, LOC103851952, LOC103831482, LOC103838775, LOC103843185, LOC103841479, LOC103831914, LOC103849921, LOC103828075, LOC103864834, LOC103833289, LOC103858440, LOC103837885, LOC103862994, LOC103871710, LOC103862111, LOC103840741, LOC103829914, LOC103846127, LOC103835522, LOC103835592, LOC103845788,
LOC103839208, LOC103853800, LOC103839328, LOC103854483, LOC103866008, LOC103855175, LOC103865634, LOC103865173, LOC103837151, LOC103249160, LOC103868491, LOC103863684, LOC103847541, LOC103872669, LOC103861944, LOC103831819, LOC103832626, LOC103833402, LOC103865418, LOC103848669, LOC103870308, LOC103842890, LOC103836454, LOC103829293, LOC103859223,
LOC103834190, LOC103867048, LOC103836471, LOC103865450, LOC103858974, LOC103840627, LOC103840104, LOC103835244, LOC103845403, LOC103866706, LOC103862972, LOC103851877, LOC103832983, LOC103841754, LOC103841565, LOC103866916, LOC103856814, LOC103838976, LOC103841544, LOC103830682, LOC103828238, LOC103839343, LOC103834278, LOC103850918, LOC103842351,
LOC103833209, LOC103841854, LOC103871960, LOC103837759, LOC103867452, LOC103869800, LOC103840742, LOC103855824, LOC103830952, LOC103843614, LOC103861685, LOC103843316, LOC103830398, LOC103831660, LOC103863662, LOC103850392, LOC103874443, TRNAK-CUU, LOC103828219, LOC103857455, LOC103829624, LOC103857237, LOC103836575, LOC103874626, LOC103862030,
LOC103850979, LOC103848194, LOC103839280, LOC103837799, LOC103843693, LOC103851863, LOC103865964, LOC103828269, LOC103829007, LOC103862183, LOC103855818, LOC103829191, LOC103872480, LOC103844119, LOC103858287, LOC103836016, LOC103873471, LOC103837485, LOC103863323, LOC103866410, LOC103870917, LOC103850477, LOC103874803, LOC103835146, LOC103869853,
LOC103832371, LOC103873350, LOC103835319, LOC103840175, LOC103829008, LOC103840684, LOC103863116, LOC103869724, LOC103850310, LOC103860312, LOC103841206, LOC103872134, LOC103871942, LOC103832408, LOC103840140, LOC103829127, LOC103857229, LOC103835767, LOC103866540, LOC103858748, LOC103839008, LOC103829604, LOC103862991, LOC103849262, LOC103835804,
LOC103871663, LOC103870089, LOC103861897, LOC103844850, LOC103842586, LOC103853548, LOC103871556, LOC103846739, LOC103851824, LOC103847562, LOC103830421, LOC103870939, LOC103862347, LOC103843727, LOC103868136, LOC103864530, LOC103856287, LOC103861834, LOC103841659, LOC103840334, LOC103846428, LOC103855914, LOC103860137, LOC103872638, LOC103871205,
LOC103837658, LOC103831381, LOC103843594, LOC103869908, LOC103872833, LOC103872137, LOC103869504, LOC103873785, LOC103831129, LOC103837281, LOC103873767, LOC103853951, LOC103867322, LOC103853204, LOC103832103, LOC103852705, LOC103835093, LOC103856184, LOC103862953, LOC103836443, LOC103865852, LOC103849832, LOC103874433, LOC103857958, LOC103830158,
LOC103869866, LOC103860892, LOC103833427, LOC103860184, LOC103829839, LOC103836996, LOC103828627, LOC103843098, LOC103864349, LOC103871387, LOC103852096, LOC103841718, LOC103865637, LOC103852519, LOC103869520, LOC103836281, LOC103835268, LOC103856997, LOC103842881, LOC103856043, LOC103869817, LOC103828045, LOC103836828, LOC103840158, LOC103850870,
TRNAI-AAU, LOC103838892, LOC103842622, LOC103846350, LOC103844866, LOC103854573, LOC103850344, LOC103835017, LOC103870389, LOC103867625, LOC103858706, LOC103831970, LOC103831131, LOC103851234, LOC103849260, LOC103858078, LOC103857017, LOC103835416, TRNAC-GCA, LOC103864722, LOC103851036, LOC103871341, LOC103861119, LOC103850546, LOC103867835,
TRNAR-CCU, LOC103864520, LOC103839126, LOC103866938, LOC103872124, LOC103861267, LOC103870167, LOC103838128, LOC103858350
